EMBL GEMs Citreicella marina DSM 26424: Valine, leucine, and isoleucine metabolism
Organism: Citreicella marina DSM 26424
18 reactions and 24 genes.
The model file names no subsystems; reactions are grouped by the subsystem or pathway that their identifiers have in BiGG, VMH, KEGG or MetaCyc, so a group may be only a fragment of its pathway.

1. 3-hydroxyisobutyryl-CoA hydrolase, EC 3.1.2.4
   H2O + (S)-3-Hydroxyisobutyryl-CoA -> CoA + H+ + 3-Hydroxy-2-methylpropanoate  (cytosol)
   Genes: WP_089845642.1

2. 3-hydroxyisobutyrate dehydrogenase, EC 1.1.1.35
   NAD+ + 3-Hydroxy-2-methylpropanoate -> H+ + NADH + (S)-Methylmalonate semialdehyde  (cytosol)
   Genes: WP_089847286.1

3. Acetolactate synthase, EC 2.2.1.6
   H+ + 2 Pyruvate -> (S)-2-Acetolactate + CO2  (cytosol)
   Genes: WP_089844160.1 and WP_089844162.1

4. Ketol-acid reductoisomerase (2,3-dihydroxy-3-methylbutanoate), EC 1.1.1.86
   (R)-2,3-Dihydroxy-3-methylbutanoate + NADP+ <-> (S)-2-Acetolactate + H+ + NADPH  (cytosol)
   Genes: ilvC

5. Acyl CoA dehydrogenase  isobutyryl CoA, EC 1.3.99.2
   O2 + 2 Isobutyryl-CoA -> 2 H2O + 2 2-Methylprop-2-enoyl-CoA  (cytosol)
   Genes: WP_089848197.1

6. Dihydroxy-acid dehydratase (2,3-dihydroxy-3-methylbutanoate), EC 4.2.1.9
   (R)-2,3-Dihydroxy-3-methylbutanoate -> 3-Methyl-2-oxobutanoate + H2O  (cytosol)
   Genes: VK682_RS01205 or WP_089844791.1 or araD or araD or ilvD

7. 2-isopropylmalate synthase, EC 2.3.3.13
   3-Methyl-2-oxobutanoate + Acetyl-CoA + H2O -> 3-Carboxy-3-hydroxy-4-methylpentanoate + CoA + H+  (cytosol)
   Genes: WP_089847636.1 or WP_089849916.1

8. 2-isopropylmalate hydratase, EC 4.2.1.33
   2-Isopropylmaleate + H2O <-> 3-Carboxy-3-hydroxy-4-methylpentanoate  (cytosol)
   Genes: leuC or (WP_089842582.1 and leuC) or (WP_089848352.1 and WP_089848354.1)

9. Valine transaminase, EC 2.6.1.6
   2-Oxoglutarate + L-Valine <-> 3-Methyl-2-oxobutanoate + L-Glutamate  (cytosol)
   Genes: WP_089843441.1 or WP_089845883.1

10. Isoleucine transaminase, EC 2.6.1.42
   2-Oxoglutarate + L-Isoleucine <-> (S)-3-Methyl-2-oxopentanoate + L-Glutamate  (cytosol)
   Genes: WP_089843441.1 or WP_089845883.1

11. Leucine transaminase (irreversible), EC 2.6.1.67
   4-Methyl-2-oxopentanoate + L-Glutamate -> 2-Oxoglutarate + L-Leucine  (cytosol)
   Genes: WP_089843441.1 or WP_089845883.1

12. 3-isopropylmalate dehydrogenase, EC 1.1.1.85
   3-Carboxy-2-hydroxy-4-methylpentanoate + NAD+ -> 3-Carboxy-4-methyl-2-oxopentanoate + H+ + NADH  (cytosol)
   Genes: leuB or WP_089851485.1

13. 2-Oxo-4-methyl-3-carboxypentanoate decarboxylation, EC 1.1.1.85
   3-Carboxy-4-methyl-2-oxopentanoate + H+ -> 4-Methyl-2-oxopentanoate + CO2  (cytosol)
   Genes: WP_089851485.1 (can also be spontaneous)

14. 3-isopropylmalate dehydratase, EC 4.2.1.33
   3-Carboxy-2-hydroxy-4-methylpentanoate <-> 2-Isopropylmaleate + H2O  (cytosol)
   Genes: leuC or (WP_089842582.1 and leuC) or (WP_089848352.1 and WP_089848354.1)

15. L-threonine deaminase, EC 4.3.1.19
   L-Threonine -> 2-Oxobutanoate + Ammonium  (cytosol)
   Genes: WP_089842022.1 or WP_089844932.1 or WP_089846600.1 or WP_089847533.1

16. 2-aceto-2-hydroxybutanoate synthase, EC 2.2.1.6
   2-Oxobutanoate + H+ + Pyruvate -> (S)-2-Aceto-2-hydroxybutanoate + CO2  (cytosol)
   Genes: WP_089844160.1 and WP_089844162.1

17. Ketol-acid reductoisomerase (2-Acetolactate), EC 1.1.1.86
   (S)-2-Aceto-2-hydroxybutanoate + H+ + NADPH <-> (R)-2,3-Dihydroxy-3-methylpentanoate + NADP+  (cytosol)
   Genes: ilvC

18. Dihydroxy-acid dehydratase (2,3-dihydroxy-3-methylpentanoate), EC 4.2.1.9
   (R)-2,3-Dihydroxy-3-methylpentanoate -> (S)-3-Methyl-2-oxopentanoate + H2O  (cytosol)
   Genes: VK682_RS01205 or WP_089844791.1 or araD or araD or ilvD